Organism: Solanum tuberosum
Source: MapMan bin assignment (Mercator4 v7, UniTato)

Genes assigned to this bin (2):
- Soltu.DM.06G027820
- Soltu.DM.03G019500

MapMan bin: Protein biosynthesis > organellar translation machinery > plastidial ribosome biogenesis > large ribosomal subunit proteome > component *(uL29c)
Identifier: 17.6.2.2.25
Parent bin: Protein biosynthesis > organellar translation machinery > plastidial ribosome biogenesis > large ribosomal subunit proteome
